AMP biosynthesis via de novo pathway in Methanobrevibacter thaueri

Class: Purine metabolism. Proteins placed by automatic annotation (unreviewed entries).

Sub-pathway: AMP from IMP
Step 1 of 2: adenylosuccinate synthase (EC 6.3.4.4). Genes: purA (MBBTH_02890, A0A315XP65)
  IMP + L-aspartate + GTP = N(6)-(1,2-dicarboxyethyl)-AMP + GDP + phosphate + 2 H(+) [RHEA:15753]
Step 2 of 2: adenylosuccinate lyase (EC 4.3.2.2). Genes: purB (MBBTH_17190, A0A315XLQ4)
  (2S)-2-[5-amino-1-(5-phospho-beta-D-ribosyl)imidazole-4-carboxamido]succinate = 5-amino-1-(5-phospho-beta-D-ribosyl)imidazole-4-carboxamide + fumarate [RHEA:23920]
  N(6)-(1,2-dicarboxyethyl)-AMP = fumarate + AMP [RHEA:16853]
